Pathway: Starch and sucrose metabolism - Erigeron canadensis (horseweed)
KEGG pathway ecad00500
Organism: Erigeron canadensis (horseweed) (Eukaryotes > Plants > Eudicots > Daisy family)
The steps and any description are KEGG's general ones. This genome's genes are matched to them by orthology.
Class: Metabolism > Carbohydrate metabolism

## Glycogen biosynthesis, glucose-1P => glycogen/starch (module M00854, complete in this genome)
1) D-Glucose 1-phosphate => UDP-glucose. UTP + D-Glucose 1-phosphate <=> Diphosphate + UDP-glucose (R00289, EC 2.7.7.9). Catalysed by UTP--glucose-1-phosphate uridylyltransferase: 122592285, 122609978.
2) UDP-glucose => Amylose. UDP-glucose + Amylose <=> UDP + Amylose (R00292, EC 2.4.1.242). Catalysed by granule-bound starch synthase: 122590970.
3) From the substrate of step 1: D-Glucose 1-phosphate => ADP-glucose. ATP + D-Glucose 1-phosphate <=> Diphosphate + ADP-glucose (R00948, EC 2.7.7.27). Catalysed by glucose-1-phosphate adenylyltransferase: 122579238, 122580435, 122591099, 122599200, 122599211, 122605638.
4) ADP-glucose => Amylose. ADP-glucose + Amylose <=> ADP + Amylose (R02421, EC 2.4.1.21, 2.4.1.242). Catalysed by starch synthase: 122581085, 122587157, 122590202, 122591374, 122604991, 122605806; granule-bound starch synthase: 122590970.
5) Amylose <=> Starch (R02110, EC 2.4.1.18). Catalysed by 1,4-alpha-glucan branching enzyme: 122599816, 122602585, 122606898.

## Further reactions
Starch => Maltodextrin. Starch + n H2O <=> (n+1) Maltodextrin (R11261, EC 3.2.1.68). Catalysed by isoamylase: 122586806, 122592892, 122608595.
Starch => D-Glucose 1-phosphate. Starch + Orthophosphate <=> Amylose + D-Glucose 1-phosphate (R02111, EC 2.4.1.1). Catalysed by glycogen phosphorylase: 122591013, 122594002, 122598718, 122611371; 4-alpha-glucanotransferase: 122591224, 122604545.
Cellobiose => D-Glucose. Cellobiose + H2O <=> 2 D-Glucose (R00306, EC 3.2.1.21). Catalysed by beta-glucosidase: 122580881, 122588991, 122591249, 122599750, 122606686, 122606943, 122606960; beta-glucosidase: 122579621, 122581029, 122581105, 122588825, 122602898, 122603595, 122608199; beta-glucosidase: 122591215, 122591236, 122595949, 122598957, 122599091, 122599092, 122599292, 122599683, 122600156.
Cellulose => Cellodextrin. Cellulose + H2O <=> Cellulose + Cellodextrin (R11307, EC 3.2.1.4). Catalysed by endoglucanase: 122578239, 122578435, 122579598, 122580973, 122581404, 122583317, 122589199, 122590883, 122590988, 122591403, 122594352, 122594824, 122595320, 122597916, 122599986, 122601789, 122606265, 122607112, 122609055.
Cellodextrin => Cellobiose + D-Glucose. Cellodextrin + (n-2) H2O <=> (n-2) D-Glucose + Cellobiose (R02887, EC 3.2.1.21). Catalysed by beta-glucosidase: 122580881, 122588991, 122591249, 122599750, 122606686, 122606943, 122606960; beta-glucosidase: 122579621, 122581029, 122581105, 122588825, 122602898, 122603595, 122608199; beta-glucosidase: 122591215, 122591236, 122595949, 122598957, 122599091, 122599092, 122599292, 122599683, 122600156.
Cellodextrin <=> Cellobiose (R11308, EC 3.2.1.4). Catalysed by endoglucanase: 122578239, 122578435, 122579598, 122580973, 122581404, 122583317, 122589199, 122590883, 122590988, 122591403, 122594352, 122594824, 122595320, 122597916, 122599986, 122601789, 122606265, 122607112, 122609055.
ADP-glucose => D-Glucose 1-phosphate. ADP-glucose + H2O <=> AMP + D-Glucose 1-phosphate (R00951, EC 3.6.1.21). Catalysed by ADP-sugar diphosphatase: 122578775.
Starch <=> Dextrin + Maltose (R02112, EC 3.2.1.1, 3.2.1.2). Catalysed by alpha-amylase: 122580133, 122603354, 122608057, 122609947; beta-amylase: 122581701, 122591113, 122591313, 122602905, 122610767.
Maltose => D-Glucose. Maltose + H2O <=> 2 D-Glucose (R00028, EC 3.2.1.20). Catalysed by alpha-glucosidase: 122589864.
Maltose => D-Glucose + Amylose. Amylose + n D-Glucose <=> n Maltose (R05196, EC 2.4.1.25). Catalysed by 4-alpha-glucanotransferase: 122591224, 122604545.
Maltodextrin => Maltose. Maltodextrin + H2O <=> Maltose (R11262, EC 3.2.1.1, 3.2.1.2). Catalysed by alpha-amylase: 122580133, 122603354, 122608057, 122609947; beta-amylase: 122581701, 122591113, 122591313, 122602905, 122610767.
UDP-glucose => D-Glucose 1-phosphate. UDP-glucose + H2O <=> UMP + D-Glucose 1-phosphate (R00287, EC 3.6.1.9). Catalysed by ectonucleotide pyrophosphatase/phosphodiesterase family member 1/3: 122599592, 122602284.
UDP-glucose => Sucrose 6'-phosphate. UDP-glucose + D-Fructose 6-phosphate <=> UDP + Sucrose 6'-phosphate (R00766, EC 2.4.1.14). Catalysed by sucrose-phosphate synthase: 122579489, 122584911, 122595990, 122598998, 122604031.
Sucrose 6'-phosphate => Sucrose. Sucrose 6'-phosphate + H2O <=> Sucrose + Orthophosphate (R00805, EC 3.1.3.24). Catalysed by sucrose-6-phosphatase: 122581364, 122602998.
Sucrose => D-Glucose + D-Fructose. Sucrose + H2O <=> D-Fructose + D-Glucose (R00801, EC 3.2.1.20, 3.2.1.26). Catalysed by alpha-glucosidase: 122589864; beta-fructofuranosidase: 122579049, 122581484, 122586939, 122587999, 122591139, 122592370, 122600210, 122604378, 122605686, 122605841, 122606985, 122607588; beta-fructofuranosidase: 122578282, 122579886, 122584696, 122598029, 122603923.
D-Fructose + UDP-glucose => Sucrose. UDP-glucose + D-Fructose <=> UDP + Sucrose (R00806, EC 2.4.1.13). Catalysed by sucrose synthase: 122582187, 122582189, 122584953, 122585299, 122590987, 122591036, 122602820.
Sucrose 6-phosphate => D-Fructose + D-Glucose 6-phosphate. Sucrose 6-phosphate + H2O <=> D-Fructose + D-Glucose 6-phosphate (R03921, EC 3.2.1.26). Catalysed by beta-fructofuranosidase: 122579049, 122581484, 122586939, 122587999, 122591139, 122592370, 122600210, 122604378, 122605686, 122605841, 122606985, 122607588; beta-fructofuranosidase: 122578282, 122579886, 122584696, 122598029, 122603923.
1,3-beta-D-Glucan => D-Glucose. 1,3-beta-D-Glucan + H2O <=> D-Glucose + 1,3-beta-D-Glucan (R00308, EC 3.2.1.39). Catalysed by glucan endo-1,3-beta-glucosidase 1/2/3: 122581578, 122591325, 122595936, 122605239; glucan endo-1,3-beta-glucosidase 4: 122582697, 122606675; glucan endo-1,3-beta-glucosidase 5/6: 122594129, 122600028.
beta-D-Glucoside => D-Glucose. beta-D-Glucoside + H2O <=> D-Glucose + ROH (R03527, EC 3.2.1.21). Catalysed by beta-glucosidase: 122580881, 122588991, 122591249, 122599750, 122606686, 122606943, 122606960; beta-glucosidase: 122579621, 122581029, 122581105, 122588825, 122602898, 122603595, 122608199; beta-glucosidase: 122591215, 122591236, 122595949, 122598957, 122599091, 122599092, 122599292, 122599683, 122600156.

## Other genes on the map
122602892: probable alkaline/neutral invertase
122604375: probable alkaline/neutral invertase
122606639: probable alkaline/neutral invertase
122584967: probable trehalose-phosphate phosphatase

## Modules complete in this genome
Glycogen biosynthesis, glucose-1P => glycogen/starch (M00854)
